# Tp2g08640 targets

Organism: Thellungiella parvula
Source: PlantRegMap
Method: promoter motif matches that lie in conserved elements or pass the FunTFBS conservation filter

Targets with a functional binding site (FunTFBS) (32):
Tp2g01270, Tp3g07820, Tp7g21490, Tp4g06150, Tp5g10360, Tp4g15330, Tp5g26150, Tp1g06100, Tp3g22270, Tp3g10190, Tp7g20690, Tp4g23460, Tp5g28390, Tp6g14810, Tp6g13600, Tp1g40490, Tp1g20230, Tp1g23080, Tp6g05810, Tp3g10280, Tp5g04380, Tp3g22860, Tp7g26450, Tp3g06700, Tp5g28660,
Tp5g08550, Tp3g10200, Tp5g00950, Tp6g26930, Tp6g13590, Tp7g22280, Tp3g10720

Targets with a motif in a conserved element (92):
Tp1g00390, Tp1g00400, Tp1g03410, Tp1g06570, Tp1g08030, Tp1g08040, Tp1g09340, Tp1g09490, Tp1g12550, Tp1g13370, Tp1g13530, Tp1g13670, Tp1g13810, Tp1g18360, Tp1g20410, Tp1g26990, Tp1g27100, Tp1g33070, Tp1g35510, Tp1g36220, Tp1g37000, Tp1g40060, Tp1g41520, Tp2g11870, Tp2g11930,
Tp2g14740, Tp2g24340, Tp2g25900, Tp2g26670, Tp2g27590, Tp3g01050, Tp3g02300, Tp3g03090, Tp3g04190, Tp3g04860, Tp3g06030, Tp3g08960, Tp3g09770, Tp3g12470, Tp3g13880, Tp3g21410, Tp3g21750, Tp3g21970, Tp3g28300, Tp3g33520, Tp4g03330, Tp4g03670, Tp4g10820, Tp4g12300, Tp4g14870,
Tp4g17330, Tp4g18760, Tp4g20810, Tp4g29170, Tp5g01880, Tp5g07130, Tp5g08110, Tp5g17220, Tp5g18250, Tp5g21150, Tp5g22410, Tp5g24960, Tp5g33270, Tp5g35940, Tp6g00460, Tp6g01470, Tp6g03350, Tp6g05150, Tp6g06560, Tp6g17850, Tp6g18380, Tp6g18940, Tp6g19100, Tp6g23130, Tp6g23450,
Tp6g32240, Tp6g33580, Tp6g38220, Tp6g40010, Tp6g40020, Tp7g00180, Tp7g18200, Tp7g24510, Tp7g24760, Tp7g26590, Tp7g27630, Tp7g27640, Tp7g31180, Tp7g32020, Tp7g32590, Tp7g34060, Tp7g34260
